Lipid metabolism > fatty acid biosynthesis > plastidial fatty acid synthase (ptFAS) system > ketoacyl-ACP reductase (KAR)
Vaccinium macrocarpon, MapMan bin assignment (PLAZA 5.0)

Identifier: 5.1.4.4
Parent bin: Lipid metabolism > fatty acid biosynthesis > plastidial fatty acid synthase (ptFAS) system

Genes assigned to this bin (5):
- vmacro01087
- vmacro16135
- vmacro16653
- vmacro16661
- vmacro16715
